A KEGG organism pathway
Organism: Paramisgurnus dabryanus (large-scale loach) (Eukaryotes > Animals > Fishes > Cypriniformes)
Derived from the reference map by orthology, which does not show that the pathway is active here.

## Genes
skp1 (135776733): S-phase kinase-associated protein 1 [K03094]
csnk2b (135783706): casein kinase II subunit beta [K03115]
max (135738791): Max protein [K04453]
ep300a (135720361): E1A/CREB-binding protein [K04498; EC 2.3.1.48]
crebbpb (135734211): E1A/CREB-binding protein [K04498; EC 2.3.1.48]
crebbpa (135741015): E1A/CREB-binding protein [K04498; EC 2.3.1.48]
ep300b (135768595): E1A/CREB-binding protein [K04498; EC 2.3.1.48]
tfdp1a (135733404): transcription factor Dp-1 [K04683]
tfdp1b (135735606): transcription factor Dp-1 [K04683]
hdac1 (135784377): histone deacetylase 1/2 [K06067; EC 3.5.1.98]
ube2d2l (135719443): ubiquitin-conjugating enzyme E2 D [K06689; EC 2.3.2.23]
ube2d1b (135720569): ubiquitin-conjugating enzyme E2 D [K06689; EC 2.3.2.23]
ube2d4 (135729779): ubiquitin-conjugating enzyme E2 D [K06689; EC 2.3.2.23]
ube2d2 (135762249): ubiquitin-conjugating enzyme E2 D [K06689; EC 2.3.2.23]
ube2d3 (135787202): ubiquitin-conjugating enzyme E2 D [K06689; EC 2.3.2.23]
ube2d1a (135787438): ubiquitin-conjugating enzyme E2 D [K06689; EC 2.3.2.23]
yy1b (135738515): transcription factor YY [K09201]
yy1a (135778001): transcription factor YY [K09201]
e2f6 (135738766): transcription factor E2F6 [K09390]
foxk2a (135734680): forkhead box protein K [K09404]
135737620: forkhead box protein K1-like [K09404]
foxk1 (135744181): forkhead box protein K [K09404]
foxk2b (135768870): forkhead box protein K [K09404]
135749352: protein O-GlcNAc transferase [K09667; EC 2.4.1.255]
kdm2ba (135741424): F-box and leucine-rich repeat protein 10/11 [K10276; EC 1.14.11.27]
kdm2bb (135743844): F-box and leucine-rich repeat protein 10/11 [K10276; EC 1.14.11.27]
kdm2ab (135748284): F-box and leucine-rich repeat protein 10/11 [K10276; EC 1.14.11.27]
kdm2aa (135785944): F-box and leucine-rich repeat protein 10/11 [K10276; EC 1.14.11.27]
rnf2 (135766729): E3 ubiquitin-protein ligase RNF1/2 [K10695; EC 2.3.2.27]
135779955: E3 ubiquitin-protein ligase RNF1/2 [K10695; EC 2.3.2.27]
rbbp7 (135719100): histone-binding protein RBBP4 [K10752]
rbbp4 (135785215): histone-binding protein RBBP4 [K10752]
ezh2 (135740067): [histone H3]-lysine27 N-trimethyltransferase EZH2 [K11430; EC 2.1.1.356]
cbx4 (135734038): E3 SUMO-protein ligase CBX4 [K11452; EC 2.3.2.-]
cbx7b (135720363): chromobox protein 7 [K11454]
cbx7a (135768593): chromobox protein 7 [K11454]
cbx8a (135734039): chromobox protein 8 [K11455]
phc2b (135770059): polyhomeotic-like protein 2 [K11457]
phc2a (135775567): polyhomeotic-like protein 2 [K11457]
bmi1a (135740064): polycomb group RING finger protein 4 [K11459]
bmi1b (135766787): polycomb group RING finger protein 4 [K11459]
scmh1 (135788945): polycomb protein SCMH1 [K11461]
eed (135735578): polycomb protein EED [K11462]
suz12a (135737727): polycomb protein SUZ12 [K11463]
scml2 (135718822): sex comb on midleg-like protein 2 [K11465]
135765044: sex comb on midleg-like protein 2 [K11465]
phf1 (135789145): PHD finger protein 1 [K11467]
yaf2 (135779130): YY1-associated factor 2 [K11468]
rybpa (135731919): RING1 and YY1-binding protein [K11469]
rybpb (135770111): RING1 and YY1-binding protein [K11469]
pcgf6 (135786975): polycomb group RING finger protein 6 [K11470]
asxl1 (135775381): additional sex combs-like protein [K11471]
asxl2 (135778090): additional sex combs-like protein [K11471]
jarid2a (135743282): protein Jumonji [K11478]
jarid2b (135783034): protein Jumonji [K11478]
aurkb (135774189): (RefSeq) aurora kinase B isoform X1 [K11479; EC 2.7.11.1]
mtf2 (135766653): metal regulatory transcription factor 2 [K11485]
phf19 (135730437): PHD finger protein 19 [K11486]
135719263: polycomb group RING finger protein 3 [K11488]
pcgf5b (135720468): polycomb group RING finger protein 5 [K11489]
pcgf5a (135727220): polycomb group RING finger protein 5 [K11489]
cbx3b (135743565): chromobox protein 3 [K11586]
cbx3a (135778771): chromobox protein 3 [K11586]
dcaf7 (135768586): DDB1- and CUL4-associated factor 7 [K11805]
usp7 (135759048): ubiquitin carboxyl-terminal hydrolase 7 [K11838; EC 3.4.19.12]
usp16 (135770732): ubiquitin carboxyl-terminal hydrolase 16/45 [K11844; EC 3.4.19.12]
usp45 (135788898): ubiquitin carboxyl-terminal hydrolase 16/45 [K11844; EC 3.4.19.12]
tex10 (135743228): pre-rRNA-processing protein IPI1 [K14827]
wdr5 (135721753): COMPASS component SWD3 [K14963]
hcfc1a (135718899): (RefSeq) host cell factor 1a [K14966]
hcfc1b (135730292): (RefSeq) host cell factor 1b [K14966]
ezh1 (135753887): [histone H3]-lysine27 N-trimethyltransferase EZH1 [K17451; EC 2.1.1.356]
aebp2 (135758792): zinc finger protein AEBP2 [K17452]
auts2a (135740251): autism susceptibility gene 2 protein [K23214]
auts2b (135771192): autism susceptibility gene 2 protein [K23214]
bcor (135725290): bcl-6 corepressor [K23215]
mbd5 (135720758): methyl-CpG-binding domain protein 5 [K23219]
mgaa (135734961): MAX gene-associated protein [K23399]
fbrsl1 (135732608): fibrosin-1-like protein [K26254]
lcor (135740877): ligand-dependent corepressor [K26260]
mbd6 (135757753): methyl-CpG-binding domain protein 6 [K26585]

Name of this pathway: Polycomb repressive complex - Paramisgurnus dabryanus (large-scale loach)
KEGG pathway pdab03083
Class: Genetic Information Processing > Chromosome
